Potri.014G074200 targets (part 7 of 8)
Populus trichocarpa, PlantRegMap

Method: promoter scan with the factor's binding motif, no further support

Genes with the motif in their promoter, continued:
Potri.016G026100, Potri.005G219100, Potri.005G100200, Potri.003G202700, Potri.001G299600, Potri.013G036700, Potri.009G170400, Potri.001G272900, Potri.013G074000, Potri.014G094200, Potri.019G096400, Potri.002G157900, Potri.008G079400, Potri.014G153000, Potri.007G004500, Potri.007G123700, Potri.016G104700, Potri.016G010300, Potri.018G096700, Potri.009G074100, Potri.001G295500, Potri.013G038300, Potri.012G124500, Potri.015G072900, Potri.012G066200,
Potri.017G023200, Potri.015G012900, Potri.014G002400, Potri.011G077200, Potri.019G047000, Potri.001G351900, Potri.012G059400, Potri.008G135600, Potri.009G142100, Potri.002G257000, Potri.013G116500, Potri.006G154100, Potri.006G172300, Potri.005G002700, Potri.001G089200, Potri.001G389200, Potri.001G112600, Potri.007G102100, Potri.019G007200, Potri.004G116400, Potri.009G071900, Potri.010G030500, Potri.005G074000, Potri.002G222100, Potri.010G082100,
Potri.001G100900, Potri.012G014100, Potri.009G089600, Potri.003G190400, Potri.001G123500, Potri.003G030200, Potri.010G045000, Potri.016G126100, Potri.015G061500, Potri.001G419100, Potri.005G173000, Potri.011G138900, Potri.007G076400, Potri.005G058300, Potri.015G106000, Potri.002G182600, Potri.017G141100, Potri.013G086300, Potri.005G090500, Potri.009G065300, Potri.008G178300, Potri.019G114300, Potri.017G069000, Potri.008G044800, Potri.017G143500,
Potri.006G244800, Potri.007G129500, Potri.004G155200, Potri.012G058700, Potri.012G008600, Potri.010G001300, Potri.001G366700, Potri.001G288200, Potri.003G042600, Potri.010G214600, Potri.012G140300, Potri.014G069300, Potri.015G138900, Potri.013G071900, Potri.001G354200, Potri.010G197600, Potri.011G109700, Potri.001G356200, Potri.001G180000, Potri.014G071500, Potri.005G167700, Potri.013G081700, Potri.005G154900, Potri.007G126900, Potri.019G000500,
Potri.016G066700, Potri.T156700, Potri.003G049600, Potri.001G056600, Potri.009G151700, Potri.T069900, Potri.015G095300, Potri.008G049700, Potri.001G147800, Potri.012G016100, Potri.002G024800, Potri.003G046300, Potri.014G130300, Potri.004G012000, Potri.010G153900, Potri.003G178900, Potri.006G154000, Potri.T125400, Potri.008G123300, Potri.007G136100, Potri.001G316600, Potri.001G088000, Potri.004G019300, Potri.001G152100, Potri.013G113200,
Potri.019G098600, Potri.016G032100, Potri.T024200, Potri.001G092200, Potri.013G097500, Potri.006G186400, Potri.007G111500, Potri.T096000, Potri.002G230200, Potri.010G227400, Potri.014G056800, Potri.002G012300, Potri.017G121000, Potri.009G137400, Potri.017G107400, Potri.010G096500, Potri.013G030900, Potri.009G115500, Potri.012G045500, Potri.007G020200, Potri.006G109000, Potri.013G035800, Potri.002G245400, Potri.006G045700, Potri.016G050600,
Potri.001G357100, Potri.001G069300, Potri.014G027100, Potri.004G205800, Potri.014G036100, Potri.003G071300, Potri.006G059500, Potri.013G019900, Potri.T072100, Potri.017G006600, Potri.006G074300, Potri.003G074100, Potri.015G090200, Potri.014G052100, Potri.010G154100, Potri.004G072700, Potri.005G227600, Potri.009G044800, Potri.T058900, Potri.001G348600, Potri.006G281100, Potri.001G270200, Potri.004G091500, Potri.002G043200, Potri.005G102500,
Potri.008G037600, Potri.T118000, Potri.004G218400, Potri.014G080300, Potri.013G014700, Potri.017G067600, Potri.010G255500, Potri.012G108200, Potri.016G094600, Potri.002G120700, Potri.002G004900, Potri.014G067000, Potri.019G095200, Potri.008G018300, Potri.017G104300, Potri.001G189400, Potri.007G080800, Potri.004G200200, Potri.005G120100, Potri.002G118600, Potri.T033800, Potri.006G171700, Potri.002G001300, Potri.005G058500, Potri.015G048800,
Potri.010G226500, Potri.017G013600, Potri.012G063100, Potri.003G162200, Potri.001G321000, Potri.018G101300, Potri.003G105000, Potri.001G119300, Potri.003G001600, Potri.013G027400, Potri.001G164100, Potri.015G005500, Potri.006G139000, Potri.T101600, Potri.003G127700, Potri.010G123500, Potri.012G033500, Potri.008G096100, Potri.015G117300, Potri.T171200, Potri.T131800, Potri.002G165800, Potri.014G147300, Potri.016G115700, Potri.018G094400,
Potri.003G057400, Potri.001G367600, Potri.002G245800, Potri.006G116800, Potri.011G123200, Potri.014G170200, Potri.002G150700, Potri.010G200500, Potri.001G149800, Potri.018G053900, Potri.009G017700, Potri.010G232800, Potri.008G064200, Potri.019G056200, Potri.005G053900, Potri.013G050300, Potri.001G333100, Potri.004G221800, Potri.007G022700, Potri.003G169500, Potri.005G051100, Potri.015G094500, Potri.002G000600, Potri.011G116900, Potri.013G047600,
Potri.001G233100, Potri.015G122700, Potri.004G200600, Potri.001G428700, Potri.013G131100, Potri.005G207100, Potri.008G199200, Potri.003G172600, Potri.007G009100, Potri.002G006900, Potri.019G020300, Potri.001G115200, Potri.016G048300, Potri.004G112200, Potri.001G145000, Potri.008G165400, Potri.019G008200, Potri.002G097400, Potri.015G095000, Potri.015G048600, Potri.007G143000, Potri.001G078700, Potri.010G115600, Potri.004G228400, Potri.001G242600,
Potri.007G112300, Potri.003G163200, Potri.008G058100, Potri.014G159300, Potri.009G162600, Potri.008G103000, Potri.T078100, Potri.018G071400, Potri.001G397800, Potri.T108500, Potri.011G078500, Potri.015G082400, Potri.019G121700, Potri.008G181300, Potri.010G073900, Potri.T136300, Potri.001G208800, Potri.011G066700, Potri.006G183400, Potri.016G100500, Potri.005G151200, Potri.001G044700, Potri.004G087000, Potri.006G161500, Potri.015G106400,
Potri.T037900, Potri.004G037600, Potri.012G042000, Potri.001G258800, Potri.T054600, Potri.T040500, Potri.002G224900, Potri.T037000, Potri.008G004900, Potri.007G014400, Potri.018G089400, Potri.006G196800, Potri.011G072100, Potri.005G066000, Potri.016G087500, Potri.002G092000, Potri.014G133500, Potri.010G064700, Potri.014G032400, Potri.007G115800, Potri.008G003300, Potri.018G046400, Potri.016G131300, Potri.016G020200, Potri.T096600,
Potri.016G053800, Potri.015G141400, Potri.008G107900, Potri.017G040500, Potri.001G348500, Potri.017G112700, Potri.006G074500, Potri.007G123100, Potri.010G244700, Potri.005G183700, Potri.002G031800, Potri.008G201500, Potri.010G075200, Potri.014G097600, Potri.006G014200, Potri.015G089200, Potri.018G078800, Potri.010G220400, Potri.001G384300, Potri.014G147700, Potri.006G084500, Potri.002G032000, Potri.015G109300, Potri.005G238100, Potri.004G073900,
Potri.013G114100, Potri.003G099600, Potri.T171100, Potri.007G108600, Potri.006G140000, Potri.003G148900, Potri.005G068600, Potri.019G116200, Potri.005G207300, Potri.T053300, Potri.008G093300, Potri.004G049400, Potri.006G201800, Potri.004G217500, Potri.012G005900, Potri.016G115900, Potri.008G124300, Potri.001G348300, Potri.016G141200, Potri.006G004000, Potri.002G223600, Potri.005G165800, Potri.019G124800, Potri.006G017800, Potri.001G354500,
Potri.014G101000, Potri.003G146200, Potri.001G256000, Potri.001G420700, Potri.019G039600, Potri.012G109700, Potri.010G136600, Potri.014G092400, Potri.016G114100, Potri.005G168800, Potri.002G146000, Potri.006G034700, Potri.008G024500, Potri.005G044900, Potri.001G028600, Potri.002G196600, Potri.013G047100, Potri.007G093800, Potri.006G077100, Potri.006G061700, Potri.010G094600, Potri.015G067300, Potri.T030300, Potri.019G133400, Potri.017G032100,
Potri.017G147200, Potri.014G036900, Potri.003G087100, Potri.013G089900, Potri.001G459400, Potri.001G160800, Potri.009G006500, Potri.018G118800, Potri.002G243400, Potri.015G091800, Potri.014G130400, Potri.001G399500, Potri.017G000200, Potri.002G227600, Potri.018G149500, Potri.018G127000, Potri.008G168100, Potri.001G383100, Potri.004G200700, Potri.001G220100, Potri.010G098200, Potri.010G069700, Potri.004G142600, Potri.004G179000, Potri.007G140300,
Potri.017G037200, Potri.008G019600, Potri.015G062900, Potri.009G116900, Potri.016G074800, Potri.012G010900, Potri.005G113000, Potri.003G181100, Potri.T160600, Potri.008G146500, Potri.007G142100, Potri.012G099800, Potri.001G396800, Potri.T168000, Potri.002G250700, Potri.017G120400, Potri.015G037700, Potri.001G225700, Potri.002G258200, Potri.018G077100, Potri.009G137900, Potri.004G080300, Potri.016G048400, Potri.010G054300, Potri.010G129400,
Potri.009G059100, Potri.019G006900, Potri.005G043400, Potri.014G059000, Potri.014G111200, Potri.006G146900, Potri.002G204300, Potri.014G109100, Potri.005G245900, Potri.006G131900, Potri.005G164300, Potri.008G098500, Potri.004G228500, Potri.013G029100, Potri.018G089100, Potri.T002500, Potri.001G350400, Potri.013G058200, Potri.015G061200, Potri.003G077700, Potri.004G078700, Potri.014G123100, Potri.018G077000, Potri.006G144400, Potri.013G005500,
Potri.017G049800, Potri.019G045500, Potri.002G107800, Potri.018G019700, Potri.002G252700, Potri.006G226000, Potri.005G028000, Potri.004G122800, Potri.011G034300, Potri.001G229700, Potri.012G088500, Potri.012G098500, Potri.004G092500, Potri.001G377900, Potri.001G144200, Potri.008G081000, Potri.005G000100, Potri.002G159600, Potri.008G085600, Potri.014G063300, Potri.004G139800, Potri.018G092300, Potri.006G142100, Potri.008G212800, Potri.018G063600,
Potri.015G018300, Potri.005G049600, Potri.T034000, Potri.010G001700, Potri.001G068500, Potri.001G001200, Potri.007G098200, Potri.008G161900, Potri.002G106900, Potri.014G141700, Potri.013G103300, Potri.004G087100, Potri.005G030900, Potri.012G051700, Potri.005G114400, Potri.016G047500, Potri.010G124700, Potri.012G024200, Potri.008G127800, Potri.008G070600, Potri.017G052800, Potri.T004800, Potri.007G067700, Potri.006G277300, Potri.001G182100,
Potri.001G358000, Potri.011G020900, Potri.015G013000, Potri.010G161600, Potri.003G098600, Potri.017G071100, Potri.008G099100, Potri.007G097400, Potri.009G029100, Potri.001G237200, Potri.005G255300, Potri.007G056000, Potri.011G021600, Potri.016G047800, Potri.010G074500, Potri.018G049600, Potri.013G026500, Potri.001G177400, Potri.003G114100, Potri.006G114100, Potri.009G084900, Potri.013G114600, Potri.009G025300, Potri.T003500, Potri.006G006300,
Potri.011G032300, Potri.015G124500, Potri.017G016700, Potri.004G219600, Potri.003G015800, Potri.006G095000, Potri.011G118100, Potri.004G057100, Potri.005G014600, Potri.008G079700, Potri.014G006100, Potri.015G043900, Potri.T017100, Potri.013G029800, Potri.001G241000, Potri.003G197200, Potri.001G143700, Potri.011G009300, Potri.012G145400, Potri.008G077700, Potri.012G116400, Potri.003G015300, Potri.014G118100, Potri.001G416100, Potri.010G121100,
Potri.010G219000, Potri.015G127100, Potri.008G071100, Potri.005G107400, Potri.015G087300, Potri.007G035200, Potri.011G122600, Potri.001G110000, Potri.002G213500, Potri.004G093300, Potri.008G109900, Potri.018G021600, Potri.002G065800, Potri.008G190300, Potri.009G133200, Potri.003G119000, Potri.011G040100, Potri.005G064600, Potri.010G060500, Potri.001G136400, Potri.019G035700, Potri.004G065700, Potri.005G091200, Potri.013G010000, Potri.010G166300,
Potri.015G118000, Potri.004G108700, Potri.001G069400, Potri.016G105500, Potri.011G109300, Potri.001G123200, Potri.002G098800, Potri.005G005000, Potri.010G137400, Potri.009G141900, Potri.004G185900, Potri.003G092600, Potri.018G098000, Potri.016G062400, Potri.005G078800, Potri.007G109500, Potri.008G091300, Potri.005G098400, Potri.002G200700, Potri.002G143700, Potri.005G069300, Potri.010G125600, Potri.010G112800, Potri.011G073400, Potri.012G002400,
Potri.016G140600, Potri.017G096700, Potri.017G143100, Potri.007G024800, Potri.014G169400, Potri.005G232900, Potri.003G141100, Potri.012G137500, Potri.011G169800, Potri.006G147700, Potri.001G072900, Potri.017G009500, Potri.004G131800, Potri.013G040900, Potri.013G098400, Potri.002G135400, Potri.009G106500, Potri.003G077200, Potri.005G251800, Potri.015G136100, Potri.010G164800, Potri.007G033000, Potri.017G033400, Potri.016G095900, Potri.002G128400,
Potri.002G093300, Potri.008G100300, Potri.006G065100, Potri.010G148100, Potri.010G069500, Potri.016G061300, Potri.002G166200, Potri.T082300, Potri.007G039100, Potri.006G082600, Potri.005G222700, Potri.003G032800, Potri.002G065000, Potri.014G147400, Potri.013G051000, Potri.005G198100, Potri.005G101500, Potri.004G079300, Potri.006G172700, Potri.007G000300, Potri.008G041800, Potri.006G239000, Potri.010G133800, Potri.002G236000, Potri.001G105700,
Potri.001G032700, Potri.005G206600, Potri.016G018100, Potri.001G382400, Potri.002G075100, Potri.004G232600, Potri.005G013000, Potri.014G084500, Potri.009G050700, Potri.013G132500, Potri.014G020200, Potri.012G103500, Potri.012G029400, Potri.004G089800, Potri.006G057400, Potri.006G018700, Potri.005G185400, Potri.014G011700, Potri.014G109400, Potri.019G018500, Potri.010G246300, Potri.010G181300, Potri.018G008600, Potri.003G008200, Potri.016G142900,
Potri.011G086500, Potri.010G142100, Potri.012G007200, Potri.001G183600, Potri.019G025000, Potri.002G107300, Potri.002G255800, Potri.009G134600, Potri.T012700, Potri.013G085500, Potri.008G104800, Potri.006G015900, Potri.T069700, Potri.001G207600, Potri.014G054800, Potri.008G145300, Potri.010G039300, Potri.016G086300, Potri.017G109600, Potri.008G042700, Potri.003G145800, Potri.005G037600, Potri.006G011300, Potri.002G010500, Potri.006G211800,
Potri.015G132900, Potri.007G142200, Potri.001G354400, Potri.003G201000, Potri.009G129300, Potri.008G064000, Potri.001G431100, Potri.005G009000, Potri.012G019300, Potri.001G294200, Potri.010G122500, Potri.007G110200, Potri.005G087500, Potri.013G155100, Potri.018G038500, Potri.008G195800, Potri.001G184900, Potri.008G189100, Potri.004G034600, Potri.016G035100, Potri.016G009600, Potri.001G162000, Potri.002G153500, Potri.004G060300, Potri.006G205600,
Potri.001G240200, Potri.006G200100, Potri.019G076000, Potri.001G438500, Potri.001G385300, Potri.001G436600, Potri.001G237600, Potri.002G001100, Potri.007G104500, Potri.014G024400, Potri.008G154400, Potri.019G003400, Potri.005G255400, Potri.006G222400, Potri.014G042500, Potri.008G040100, Potri.002G202300, Potri.002G237100, Potri.008G132600, Potri.014G093100, Potri.T092700, Potri.T071700, Potri.002G111600, Potri.001G245300, Potri.005G162400,
Potri.009G002600, Potri.006G250900, Potri.012G080200, Potri.T084700, Potri.002G204200, Potri.002G100100, Potri.004G211300, Potri.T074400, Potri.014G179600, Potri.001G452200, Potri.004G012600, Potri.006G183100, Potri.012G061500, Potri.007G140800, Potri.008G036300, Potri.009G035000, Potri.003G086500, Potri.013G134700, Potri.014G044000, Potri.008G202400, Potri.010G222700, Potri.009G047000, Potri.017G086900, Potri.010G068800, Potri.006G270100,
Potri.010G193400, Potri.005G058600, Potri.002G216800, Potri.010G233200, Potri.004G057500, Potri.003G034900, Potri.006G078000, Potri.008G042500, Potri.019G027600, Potri.004G223300, Potri.016G033800, Potri.014G064700, Potri.004G084400, Potri.008G039100, Potri.003G077100, Potri.008G218400, Potri.006G165700, Potri.008G060000, Potri.005G008800, Potri.002G159700, Potri.009G051800, Potri.003G180500, Potri.003G151600, Potri.010G044800, Potri.003G221600,
Potri.003G062300, Potri.014G132700, Potri.003G038900, Potri.003G124200, Potri.011G094900, Potri.002G172700, Potri.004G154400, Potri.010G023900, Potri.008G213200, Potri.010G051800, Potri.007G090300, Potri.005G170500, Potri.016G068800, Potri.019G090700, Potri.002G108000, Potri.009G150500, Potri.011G125200, Potri.004G229500, Potri.004G189200, Potri.007G087100, Potri.019G039900, Potri.001G254700, Potri.005G091900, Potri.002G143800, Potri.001G166900,
Potri.008G061000, Potri.T153100, Potri.011G040600, Potri.007G118900, Potri.009G159400, Potri.017G017600, Potri.002G197800, Potri.009G023100, Potri.009G126000, Potri.010G067800, Potri.013G058900, Potri.018G026100, Potri.017G135400, Potri.006G254400, Potri.T007300, Potri.013G052700, Potri.005G132200, Potri.018G029400, Potri.006G150400, Potri.018G105600, Potri.008G020000, Potri.012G029200, Potri.018G101200, Potri.010G195200, Potri.006G038700,
Potri.006G062800, Potri.T005300, Potri.003G147300, Potri.001G394900, Potri.006G066900, Potri.014G067700, Potri.010G233300, Potri.T053000, Potri.019G043700, Potri.013G052200, Potri.012G091800, Potri.001G144100, Potri.016G048600, Potri.008G117800, Potri.012G068900, Potri.008G009100, Potri.009G016000, Potri.005G065100, Potri.018G129400, Potri.005G055200, Potri.004G157800, Potri.014G115700, Potri.017G114500, Potri.014G056500, Potri.005G163500,
Potri.011G063400, Potri.T165100, Potri.018G032800, Potri.016G010200, Potri.007G118700, Potri.004G003000, Potri.013G056800, Potri.005G175300, Potri.013G156900, Potri.005G131500, Potri.003G033100, Potri.016G005100, Potri.006G141100, Potri.016G131200, Potri.008G121700, Potri.008G052900, Potri.004G014800, Potri.015G097900, Potri.018G110900, Potri.009G022200, Potri.008G147800, Potri.001G035600, Potri.018G150000, Potri.001G135100, Potri.001G334200,
Potri.T134800, Potri.001G336600, Potri.012G104700, Potri.014G005300, Potri.004G228700, Potri.005G119100, Potri.001G045100, Potri.006G247200, Potri.015G034600, Potri.002G095500, Potri.007G071000, Potri.018G001800, Potri.011G001900, Potri.017G027000, Potri.018G072100, Potri.015G009400, Potri.006G144700, Potri.014G167900, Potri.011G147800, Potri.004G191700, Potri.001G268600, Potri.001G134900, Potri.006G093300, Potri.007G115900, Potri.012G102500,
Potri.003G030400, Potri.001G273000, Potri.001G223100, Potri.013G147800, Potri.001G263600, Potri.007G067000, Potri.001G435300, Potri.013G123600, Potri.001G393800, Potri.014G100600, Potri.011G079100, Potri.006G129600, Potri.011G033800, Potri.007G049900, Potri.010G023100, Potri.006G065000, Potri.003G108000, Potri.009G149600, Potri.005G064000, Potri.003G157900, Potri.002G055200, Potri.002G198800, Potri.007G065900, Potri.009G086400, Potri.002G045500,
Potri.009G090400, Potri.015G009000, Potri.001G309500, Potri.014G148000, Potri.006G213000, Potri.017G072700, Potri.004G060900, Potri.011G056900, Potri.006G145200, Potri.009G096300, Potri.016G019100, Potri.016G055200, Potri.009G066500, Potri.013G136300, Potri.013G085800, Potri.006G106800, Potri.012G041900, Potri.002G091000, Potri.006G106200, Potri.014G023800, Potri.003G075300, Potri.T149900, Potri.001G092700, Potri.001G385000, Potri.006G178600,
Potri.001G183500, Potri.014G025800, Potri.019G031700, Potri.001G251700, Potri.008G059600, Potri.014G153300, Potri.003G175800, Potri.011G101000, Potri.010G252400, Potri.005G189600, Potri.018G090800, Potri.016G001200, Potri.001G072400, Potri.015G113100, Potri.013G070200, Potri.006G273300, Potri.013G157900, Potri.015G078300, Potri.001G201400, Potri.002G134900, Potri.009G160500, Potri.006G118500, Potri.013G094400, Potri.010G176200, Potri.001G065900,
Potri.T085900, Potri.001G334900, Potri.014G077800, Potri.016G072100, Potri.002G193000, Potri.004G003200, Potri.010G130400, Potri.009G170300, Potri.004G120500, Potri.001G113800, Potri.016G101000, Potri.013G061800, Potri.008G151100, Potri.002G034100, Potri.017G067200, Potri.005G164100, Potri.004G184500, Potri.019G064100, Potri.T113200, Potri.006G173900, Potri.005G165600, Potri.018G132400, Potri.012G072500, Potri.010G154000, Potri.019G010800,
Potri.006G058400, Potri.010G227100, Potri.016G045600, Potri.014G093200, Potri.001G073800, Potri.002G170200, Potri.009G097900, Potri.008G082300, Potri.017G087500, Potri.015G139300, Potri.005G031200, Potri.016G082700, Potri.009G165400, Potri.T043700, Potri.017G153100, Potri.014G106400, Potri.019G007400, Potri.004G144800, Potri.008G007300, Potri.016G036700, Potri.002G048500, Potri.011G141700, Potri.001G163700, Potri.005G005500, Potri.014G171800,
Potri.002G089600, Potri.019G072700, Potri.018G028800, Potri.009G114100, Potri.006G280600, Potri.005G260100, Potri.003G178200, Potri.001G432800, Potri.013G128400, Potri.017G082400, Potri.001G061500, Potri.005G126100, Potri.010G112100, Potri.006G206500, Potri.004G167900, Potri.016G135400, Potri.002G195000, Potri.002G199800, Potri.006G216900, Potri.002G118800, Potri.008G095800, Potri.004G154500, Potri.014G106300, Potri.001G000700, Potri.012G058500,
Potri.016G060000, Potri.018G120200, Potri.002G247700, Potri.010G081900, Potri.003G055200, Potri.004G079000, Potri.005G088200, Potri.004G230900, Potri.010G234500, Potri.012G145600, Potri.018G111400, Potri.005G040300, Potri.010G003400, Potri.005G064800, Potri.010G226900, Potri.002G133700, Potri.009G039000, Potri.001G182300, Potri.019G085600, Potri.006G035000, Potri.008G145100, Potri.019G053400, Potri.016G098800, Potri.007G053800, Potri.018G097800,
Potri.016G095800, Potri.006G257900, Potri.015G134200, Potri.001G424000, Potri.005G228500, Potri.002G099700, Potri.017G021300, Potri.002G129800, Potri.001G013900, Potri.005G004300, Potri.001G050700, Potri.008G203300, Potri.008G041700, Potri.005G055900, Potri.007G145100, Potri.006G076700, Potri.011G019800, Potri.002G222400, Potri.011G160800, Potri.010G199200, Potri.017G127700, Potri.010G205200, Potri.002G129900, Potri.008G070400, Potri.007G014300,
Potri.002G071400, Potri.009G094100, Potri.016G003200, Potri.001G025100, Potri.001G437500, Potri.018G056500, Potri.008G117500, Potri.005G029100, Potri.001G381900, Potri.012G097100, Potri.014G025500, Potri.010G010300, Potri.002G216400, Potri.012G017000, Potri.007G050900, Potri.012G122900, Potri.013G031700, Potri.014G179700, Potri.010G135900, Potri.014G114900, Potri.006G233400, Potri.018G138100, Potri.013G130000, Potri.008G137000, Potri.002G114100,
Potri.010G048100, Potri.014G119800, Potri.016G133800, Potri.001G383000, Potri.008G091900, Potri.018G148200, Potri.013G115000, Potri.013G029500, Potri.008G057500, Potri.001G291000, Potri.003G089900, Potri.014G115900, Potri.017G119200, Potri.001G449700, Potri.008G043300, Potri.018G005000, Potri.019G080900, Potri.014G021800, Potri.015G040300, Potri.014G072300, Potri.016G049500, Potri.001G129800, Potri.015G068300, Potri.015G058200, Potri.015G022200,
Potri.012G121900, Potri.008G121500, Potri.004G146700, Potri.002G227500, Potri.011G058900, Potri.012G132400, Potri.001G194400, Potri.014G090900, Potri.013G128300, Potri.010G166800, Potri.013G034600, Potri.005G065200, Potri.008G180100, Potri.009G040800, Potri.016G082600, Potri.006G155100, Potri.003G046700, Potri.013G097800, Potri.001G079100, Potri.004G010800, Potri.017G124400, Potri.013G087200, Potri.006G079600, Potri.002G134200, Potri.005G130200,
Potri.001G305500, Potri.002G079500, Potri.011G006700, Potri.011G075500, Potri.001G122300, Potri.003G220200, Potri.015G105900, Potri.012G043500, Potri.014G153600, Potri.006G105000, Potri.014G181100, Potri.012G008400, Potri.004G093400, Potri.018G091800, Potri.007G134600, Potri.009G059000, Potri.008G045600, Potri.012G104900, Potri.T174400, Potri.019G069200, Potri.003G215700, Potri.006G036600, Potri.009G120000, Potri.011G019900, Potri.005G070700,
Potri.009G059900, Potri.011G139600, Potri.017G137800, Potri.003G182900, Potri.009G101500, Potri.016G110300, Potri.005G092400, Potri.012G080600, Potri.012G086800, Potri.005G095100, Potri.002G127200, Potri.004G174500, Potri.001G231500, Potri.011G071700, Potri.002G158700, Potri.014G041200, Potri.019G042500, Potri.006G249700, Potri.010G159100, Potri.004G027200, Potri.001G123700, Potri.012G123000, Potri.013G078200, Potri.008G026100, Potri.001G372100,
Potri.003G070100, Potri.011G150600, Potri.006G119400, Potri.001G148800, Potri.002G188400, Potri.019G052200, Potri.004G027000, Potri.006G186000, Potri.017G003700, Potri.016G085700, Potri.001G354600, Potri.016G121900, Potri.008G223300, Potri.010G001800, Potri.004G063900, Potri.017G029000, Potri.009G054300, Potri.005G022200, Potri.017G019700, Potri.008G058900, Potri.005G232200, Potri.010G105300, Potri.013G104900, Potri.015G108100, Potri.016G078400,
Potri.008G076000, Potri.006G120600, Potri.004G205600, Potri.012G044600, Potri.001G252200, Potri.012G005800, Potri.012G066000, Potri.005G152800, Potri.006G106500, Potri.010G095700, Potri.009G150600, Potri.010G113600, Potri.004G142400, Potri.008G035000, Potri.018G103600, Potri.011G065500, Potri.006G274000, Potri.003G159600, Potri.016G144000, Potri.004G196800, Potri.001G212200, Potri.002G040800, Potri.009G166500, Potri.017G148000, Potri.006G109600,
Potri.005G185600, Potri.008G157800, Potri.002G105100, Potri.T146800, Potri.015G142600, Potri.007G105200, Potri.006G125400, Potri.003G174600, Potri.005G003000, Potri.002G243300, Potri.001G217600, Potri.013G025800, Potri.008G052700, Potri.002G169200, Potri.010G069400, Potri.010G229400, Potri.015G011600, Potri.001G095600, Potri.006G133200, Potri.018G131600, Potri.007G112000, Potri.006G032000, Potri.013G044200, Potri.011G036400, Potri.007G107300,
Potri.002G106500, Potri.001G159400, Potri.013G076900, Potri.011G097400, Potri.015G086300, Potri.007G054000, Potri.007G090900, Potri.010G062800, Potri.012G030500, Potri.014G197500, Potri.015G058400, Potri.005G028900, Potri.016G029100, Potri.002G169700, Potri.011G097800, Potri.019G131500, Potri.006G004500, Potri.011G017200, Potri.013G116200, Potri.007G115300, Potri.004G074700, Potri.012G052700, Potri.T109900, Potri.011G039500, Potri.001G323100,
Potri.003G223700, Potri.003G118600, Potri.018G034000, Potri.016G128700, Potri.011G139800, Potri.014G132100, Potri.014G176300, Potri.001G390100, Potri.002G166000, Potri.002G206700, Potri.016G034900, Potri.010G180400, Potri.008G194300, Potri.003G176500, Potri.015G056100, Potri.004G230200, Potri.001G277500, Potri.005G017300, Potri.004G219300, Potri.006G154800, Potri.001G095800, Potri.006G033300, Potri.017G126200, Potri.012G085300, Potri.017G055900,
Potri.019G021600, Potri.007G039300, Potri.010G253500, Potri.006G272300, Potri.006G183800, Potri.001G032800, Potri.004G206100, Potri.016G106100, Potri.012G013700, Potri.018G000800, Potri.002G262900, Potri.006G100700, Potri.006G046700, Potri.T047700, Potri.001G252700, Potri.006G071800, Potri.018G141800, Potri.014G153200, Potri.004G026700, Potri.014G114400, Potri.006G108400, Potri.016G068700, Potri.004G225100, Potri.008G047600, Potri.005G249300,
Potri.T078900, Potri.018G050900, Potri.007G094800, Potri.004G113600, Potri.019G045100, Potri.006G043600, Potri.001G436400, Potri.009G169000, Potri.001G438100, Potri.016G086200, Potri.015G025100, Potri.011G138400, Potri.006G107900, Potri.010G050800, Potri.014G198000, Potri.016G068600, Potri.006G113900, Potri.016G054800, Potri.003G152300, Potri.008G174900, Potri.009G060800, Potri.002G169300, Potri.015G025000, Potri.017G034600, Potri.009G067300,
Potri.008G206500, Potri.010G213800, Potri.011G110900, Potri.002G228800, Potri.012G051800, Potri.006G242400, Potri.013G128500, Potri.001G146300, Potri.017G048900, Potri.010G101000, Potri.017G126100, Potri.001G350500, Potri.005G179900, Potri.008G052300, Potri.007G139000, Potri.003G141800, Potri.017G102800, Potri.014G097800, Potri.003G028600, Potri.006G039800, Potri.018G007100, Potri.013G039700, Potri.001G070300, Potri.T019700, Potri.007G132900,
Potri.016G000800, Potri.008G002500, Potri.T037600, Potri.008G148700, Potri.011G020500, Potri.T106400, Potri.001G127200, Potri.007G101400, Potri.014G176600, Potri.006G087900, Potri.018G046700, Potri.015G127400, Potri.004G223000, Potri.018G006200, Potri.017G113700, Potri.004G224700, Potri.013G012000, Potri.005G168700, Potri.015G116700, Potri.008G157700, Potri.001G009100, Potri.003G065700, Potri.003G024500, Potri.016G001100, Potri.018G045900,
Potri.004G182900, Potri.010G156100, Potri.008G076400, Potri.012G090800, Potri.001G198400, Potri.001G326000, Potri.T034700, Potri.T168600, Potri.004G108500, Potri.006G212600, Potri.005G001200, Potri.016G110900, Potri.019G052400, Potri.017G130600, Potri.008G094300, Potri.002G139000, Potri.009G063800, Potri.014G179300, Potri.012G015500, Potri.010G248900, Potri.008G004200, Potri.006G258100, Potri.019G055600, Potri.015G089900, Potri.014G112300,
Potri.013G030700, Potri.002G032600, Potri.018G072600, Potri.015G001900, Potri.006G102200, Potri.001G252300, Potri.011G004500, Potri.013G081200, Potri.001G056100, Potri.005G256000, Potri.003G127000, Potri.018G026300, Potri.001G348000, Potri.015G101000, Potri.004G150600, Potri.010G155100, Potri.001G213700, Potri.006G040100, Potri.001G384600, Potri.002G058000, Potri.012G006500, Potri.004G017300, Potri.009G024000, Potri.017G048700, Potri.003G170100,
Potri.007G077100, Potri.001G347400, Potri.003G221300, Potri.008G013900, Potri.005G177900, Potri.T113400, Potri.010G040400, Potri.013G047200, Potri.009G087100, Potri.011G082500, Potri.011G009600, Potri.010G015100, Potri.009G004300, Potri.007G109100, Potri.016G088600, Potri.003G113200, Potri.001G410300, Potri.012G066900, Potri.003G149000, Potri.018G027300, Potri.017G005000, Potri.001G049100, Potri.011G119300, Potri.001G458300, Potri.005G217100,
Potri.005G053500, Potri.001G212700, Potri.013G161300, Potri.013G092700, Potri.015G128200, Potri.008G080100, Potri.010G026000, Potri.009G105100, Potri.011G020400, Potri.002G032900, Potri.T082000, Potri.012G119500, Potri.001G347100, Potri.019G111400, Potri.014G011800, Potri.009G049500, Potri.004G203700, Potri.011G164400, Potri.002G061600, Potri.014G032600, Potri.004G039900, Potri.004G053600, Potri.006G075200, Potri.010G089800, Potri.002G187900,
Potri.004G120200, Potri.014G185300, Potri.001G062000, Potri.018G092200, Potri.012G090600, Potri.014G001200, Potri.001G064300, Potri.002G087800, Potri.002G248600, Potri.011G041300, Potri.001G457100, Potri.010G099000, Potri.008G219400, Potri.001G248100, Potri.004G073600, Potri.011G055200, Potri.002G234800, Potri.015G126500, Potri.001G110900, Potri.016G002500, Potri.016G041700, Potri.008G139000, Potri.004G070100, Potri.015G068800, Potri.018G055100,
Potri.001G370900, Potri.003G082800, Potri.002G157500, Potri.014G077400, Potri.019G093300, Potri.014G175200, Potri.013G056400, Potri.009G138000, Potri.002G186900, Potri.003G132100, Potri.001G254800, Potri.010G040000, Potri.012G011800, Potri.005G082800, Potri.002G152300, Potri.002G137100, Potri.010G111500, Potri.012G076100, Potri.001G295100, Potri.009G038700, Potri.016G129100, Potri.001G351100, Potri.T045700, Potri.007G001700, Potri.005G186700,
Potri.006G054800, Potri.005G154500, Potri.010G111400, Potri.003G198500, Potri.006G071400, Potri.002G212600, Potri.014G121400, Potri.T030400, Potri.012G139600, Potri.009G091400, Potri.017G148900, Potri.011G112800, Potri.010G221300, Potri.006G115700, Potri.002G194400, Potri.002G176600, Potri.003G198900, Potri.019G103500, Potri.002G003700, Potri.006G184800, Potri.011G069200, Potri.007G095600, Potri.002G262800, Potri.008G023800, Potri.004G053100,
Potri.005G000300, Potri.006G096300, Potri.008G221500, Potri.002G130000, Potri.014G136700, Potri.001G167100, Potri.018G132800, Potri.007G104800, Potri.001G237100, Potri.001G327200, Potri.019G123000, Potri.008G165500, Potri.014G148900, Potri.014G186300, Potri.011G023800, Potri.006G026600, Potri.005G255600, Potri.014G054300, Potri.002G090900, Potri.008G018600, Potri.009G069400, Potri.006G037000, Potri.001G307600, Potri.001G329300, Potri.011G112000,
Potri.T181600, Potri.015G143200, Potri.008G213800, Potri.010G247500, Potri.011G081600, Potri.012G142500, Potri.010G130100, Potri.005G246300, Potri.004G061100, Potri.014G115000, Potri.011G010000, Potri.012G096300, Potri.013G052100, Potri.003G114000, Potri.006G275800, Potri.019G106700, Potri.003G067900, Potri.019G014000, Potri.019G059400, Potri.005G174600, Potri.007G119800, Potri.002G226800, Potri.004G122400, Potri.002G089200, Potri.003G049000
